UDP-alpha-D-glucuronate biosynthesis in Spirosoma fluviale

Class: Nucleotide-sugar biosynthesis. Proteins placed by automatic annotation (unreviewed entries).

Sub-pathway: UDP-alpha-D-glucuronate from UDP-alpha-D-glucose
Step 1 of 1: UDP-glucose 6-dehydrogenase (EC 1.1.1.22). Genes: SAMN06269250_4502 (A0A286GDZ1)
  UDP-alpha-D-glucose + 2 NAD(+) + H2O = UDP-alpha-D-glucuronate + 2 NADH + 3 H(+) [RHEA:23596]
